Bacillus anthracis str. A0248
=============================

Carbohydrate-active enzymes of this genome, by CAZy family (locus or protein name [GenBank protein]).
Taxonomy ID: 592021
Lineage: cellular organisms; Bacteria; Bacillati; Bacillota; Bacilli; Caryophanales; Bacillaceae; Bacillus; Bacillus cereus group; Bacillus anthracis
Glycoside Hydrolases (GH) in 25 proteins; GlycosylTransferases (GT) in 37 proteins; Carbohydrate Esterases (CE) in 11 proteins; Auxiliary Activitys (AA) in 2 proteins; Carbohydrate-Binding Modules (CBM) in 11 proteins

GH4
  BAA_5469 (CelF) [ACQ50185.1]
GH8
  BAA_2737 [ACQ48959.1]
GH13
  BAA_3581 (AmyS) [ACQ46706.1]
  BAA_0714 (TreC) [ACQ49716.1]
  BAA_1244 [ACQ47478.1]
  BAA_4254 (MalL) [ACQ48491.1]
  BAA_0432 [ACQ46420.1]
GH18
  BAA_3878 (Chi36) [ACQ46439.1]
GH18+CBM2
  BAA_0449 [ACQ50287.1]
GH23
  BAA_B0007 [ACQ45863.1]
  BAA_1781 [ACQ47711.1]
GH25
  BAA_2868 [ACQ46120.1]
  BAA_0547 [ACQ48195.1]
  BAA_3533 [ACQ46988.1]
GH32
  BAA_0861 (ScrB) [ACQ47151.1]
GH73
  BAA_1888 [ACQ48692.1]
GH113
  BAA_3361 [ACQ47081.1]
GH170
  BAA_0933 [ACQ48555.1]
  BAA_0897 [ACQ47894.1]
  BAA_0903 [ACQ47865.1]
GT1
  BAA_2149 [ACQ47473.1]
  BAA_2704 [ACQ48454.1]
GT2
  BAA_1686 [ACQ48834.1]
  BAA_5713 [ACQ47119.1]
  BAA_1295 [ACQ49103.1]
  BAA_5707 [ACQ47314.1]
  BAA_1300 [ACQ48563.1]
  BAA_2339 [ACQ46824.1]
GT2+GT2
  BAA_0569 [ACQ48201.1]
  BAA_3072 [ACQ50500.1]
  BAA_3076 [ACQ48732.1]
  BAA_3610 [ACQ48387.1]
  BAA_0565 [ACQ49498.1]
GT4
  BAA_5545 [ACQ46884.1]
  BAA_5546 [ACQ46848.1]
  BAA_5700 [ACQ50728.1]
  BAA_5026 [ACQ49733.1]
  BAA_1625 [ACQ49130.1]
GT4+GT4
  BAA_5541 (fragment) [ACQ46447.1]
GT5
  BAA_5132 (GlgA) [ACQ50220.1]
GT26
  BAA_2928 [ACQ50204.1]
  BAA_5699 [ACQ50324.1]
GT28
  BAA_0572 [ACQ49388.1]
  BAA_4075 (Murg1) [ACQ46369.1]
  BAA_4494 (Murg2) [ACQ49194.1]
GT35
  BAA_5131 (GlgP) [ACQ47123.1]
GT51
  BAA_1542 [ACQ50876.1]
  BAA_1639 [ACQ50485.1]
  BAA_1158 (PbpF) [ACQ48209.1]
  BAA_0624 [ACQ47976.1]
  BAA_2403 [ACQ47937.1]
  BAA_5649 [ACQ48421.1]
GT119
  BAA_4076 (SpovE) [ACQ50552.1]
  BAA_4183 [ACQ47563.1]
  BAA_4400 [ACQ47129.1]
GT121
  BAA_1685 [ACQ48955.1]
GTnc
  BAA_1773 [ACQ50166.1]
CE4
  BAA_2031 [ACQ46205.1]
  BAA_5464 [ACQ46258.1]
  BAA_2045 [ACQ46613.1]
  BAA_0489 (PdaA) [ACQ48388.1]
  BAA_3968 [ACQ48079.1]
  BAA_2997 [ACQ46618.1]
  BAA_1907 [ACQ46368.1]
  BAA_3707 [ACQ48791.1]
  BAA_0167 [ACQ49917.1]
CE9
  BAA_4297 (NagA) [ACQ49345.1]
CE14
  BAA_1624 [ACQ46877.1]
AA10
  BAA_2889 [ACQ47808.1]
AA10+CBM5
  BAA_2856 [ACQ49601.1]
CBM34+GH13
  BAA_4253 [ACQ48418.1]
CBM41+CBM48+GH13
  BAA_2793 [ACQ49857.1]
CBM48+GH13
  BAA_5135 (GlgB) [ACQ46798.1]
CBM50+CBM50
  BAA_3918 [ACQ45931.1]
CBM50+CBM50+GH18
  BAA_3696 [ACQ46719.1]
CBM68+CBM48+GH13
  BAA_4962 [ACQ48322.1]
CBM92
  BAA_3327 [ACQ49745.1]